16S rRNA modification in Aquisediminimonas profunda DS48-3

Genome GCF_019443285.1 (Alphaproteobacteria); 11 of 16 orthologous groups present.

- RsmA, 16S rRNA A1518 and A1519 N6-dimethyltransferase RsmA/KsgA/DIM1 (COG0030; EC 2.1.1.182): K0O24_RS13835 (WP_219893292.1, 284 aa)
- RsmB, 16S rRNA C967 or C1407 C5-methylase, RsmB/RsmF family (COG0144; EC 2.1.1.176): K0O24_RS05220 (WP_219894787.1, 410 aa), K0O24_RS13845 (WP_219893294.1, 387 aa)
- RsmD, 16S rRNA G966 N2-methylase RsmD (COG0742; EC 2.1.1.171): K0O24_RS10890 (WP_219892782.1, 180 aa)
- RsmE, 16S rRNA U1498 N3-methylase RsmE (COG1385; EC 2.1.1.193): K0O24_RS07525 (WP_219895222.1, 251 aa)
- RsmG, 16S rRNA G527 N7-methylase RsmG (COG0357; EC 2.1.1.170): K0O24_RS03990 (WP_219894549.1, 213 aa)
- RmsH, 16S rRNA C1402 N4-methylase RsmH (COG0275; EC 2.1.1.199): K0O24_RS00195 (WP_219893850.1, 313 aa)
- RsmI, 16S rRNA C1402 (ribose-2'-O) methylase RsmI (COG0313; EC 2.1.1.198): K0O24_RS01985 (WP_219894163.1, 279 aa)
- RimM, 16S rRNA maturation factor RimM (COG0806): K0O24_RS14070 (WP_219893332.1, 159 aa)
- RsuA, 16S rRNA U516 or 23S rRNA U2605 pseudouridylate synthase RsuA (COG1187; EC 5.4.99.19): K0O24_RS10895 (WP_219892783.1, 257 aa)
- YbeY, 16S rRNA maturation RNase YbeY (COG0319): K0O24_RS01725 (WP_219894116.1, 168 aa)
- RlmE, 16S rRNA U1369 methylase RlmE/FtsJ (COG0293): K0O24_RS08030 (WP_219895310.1, 222 aa)
Not found in this genome: RsmC (COG2813), IMP4 (COG2136), Nop10 (COG2260), Tsr3 (COG2042), GAR1 (COG3277)
